Organism: Saccharum spontaneum
Source: MapMan bin assignment (PLAZA 5.0)

Genes assigned to this bin (20):
Sspon.01G0009660-1P, Sspon.01G0009660-2D, Sspon.01G0022820-1A, Sspon.01G0022820-2B, Sspon.01G0022820-3C, Sspon.01G0039270-1B, Sspon.01G0058480-1D, Sspon.02G0005420-1P, Sspon.02G0005420-3C, Sspon.02G0005420-4D, Sspon.02G0015210-1A, Sspon.02G0015210-2C, Sspon.02G0015210-3D, Sspon.02G0038190-1B, Sspon.02G0038190-2C, Sspon.04G0020720-1A, Sspon.04G0020720-2B, Sspon.04G0020720-3C, Sspon.04G0021570-2C, Sspon.04G0021580-1B

MapMan bin: Chromatin organisation > post-translational histone modification > histone lysine methylation > JmjC group histone demethylase activities > histone demethylase (KDM3)
Identifier: 12.3.3.8.1
Parent bin: Chromatin organisation > post-translational histone modification > histone lysine methylation > JmjC group histone demethylase activities
